Fatty acid beta-oxidation in Varroa destructor

Class: Lipid metabolism. Proteins placed by automatic annotation (unreviewed entries).

Member: carnitine O-palmitoyltransferase (EC 2.3.1.21). Genes: LOC111249851 (A0A7M7K0M4), LOC111254910 (A0A7M7KU42)
  (R)-carnitine + hexadecanoyl-CoA = O-hexadecanoyl-(R)-carnitine + CoA [RHEA:12661]
Member: enoyl-CoA hydratase (EC 4.2.1.17); 3-hydroxyacyl-CoA dehydrogenase (EC 1.1.1.35); long-chain-3-hydroxyacyl-CoA dehydrogenase (EC 1.1.1.211). Genes: LOC111250076 (A0A7M7K1S9)
  a (3S)-3-hydroxyacyl-CoA = a (2E)-enoyl-CoA + H2O [RHEA:16105]
  a (3S)-3-hydroxyacyl-CoA + NAD(+) = a 3-oxoacyl-CoA + NADH + H(+) [RHEA:22432]
  a 4-saturated-(3S)-3-hydroxyacyl-CoA = a (3E)-enoyl-CoA + H2O [RHEA:20724]
  (3S)-hydroxyhexadecanoyl-CoA + NAD(+) = 3-oxohexadecanoyl-CoA + NADH + H(+) [RHEA:31159]
  (3S)-hydroxydecanoyl-CoA + NAD(+) = 3-oxodecanoyl-CoA + NADH + H(+) [RHEA:31187]
  (3S)-hydroxyhexadecanoyl-CoA = (2E)-hexadecenoyl-CoA + H2O [RHEA:31163]
  (3S)-hydroxyoctanoyl-CoA + NAD(+) = 3-oxooctanoyl-CoA + NADH + H(+) [RHEA:31195]
  (3S)-3-hydroxydodecanoyl-CoA = (2E)-dodecenoyl-CoA + H2O [RHEA:31075]
  (3S)-hydroxyoctanoyl-CoA = (2E)-octenoyl-CoA + H2O [RHEA:31199]
  (3S)-hydroxytetradecanoyl-CoA + NAD(+) = 3-oxotetradecanoyl-CoA + NADH + H(+) [RHEA:31167]
  (3S)-3-hydroxydodecanoyl-CoA + NAD(+) = 3-oxododecanoyl-CoA + NADH + H(+) [RHEA:31179]
  1'-[1,2-di-(9Z,12Z-octadecadienoyl)-sn-glycero-3-phospho]-3'-[1-(9Z,12Z-octadecadienoyl)-sn-glycero-3-phospho]-glycerol + (9Z)-octadecenoyl-CoA = 1'-[1,2-di-(9Z,12Z-octadecadienoyl)-sn-glycero-3-phospho]-3'-[1-(9Z,12Z-octadecadienoyl)-2-(9Z-octadecenoyl)-sn-glycero-3-phospho]-glycerol + CoA [RHEA:43676]
  a long-chain (3S)-3-hydroxy fatty acyl-CoA + NAD(+) = a long-chain 3-oxo-fatty acyl-CoA + NADH + H(+) [RHEA:52656]
  1'-[1,2-di-(9Z,12Z-octadecadienoyl)-sn-glycero-3-phospho]-3'-[1-(9Z,12Z-octadecadienoyl)-sn-glycero-3-phospho]-glycerol + (9Z,12Z)-octadecadienoyl-CoA = 1',3'-bis-[1,2-di-(9Z,12Z-octadecadienoyl)-sn-glycero-3-phospho]-glycerol + CoA [RHEA:43672]
  1'-[1,2-di-(9Z,12Z-octadecadienoyl)-sn-glycero-3-phospho]-3'-[1-(9Z,12Z-octadecadienoyl)-sn-glycero-3-phospho]-glycerol + hexadecanoyl-CoA = 1'-[1,2-di-(9Z,12Z-octadecadienoyl)-sn-glycero-3-phospho]-3'-[1-(9Z,12Z-octadecadienoyl)-2-hexadecanoyl-sn-glycero-3-phospho]-glycerol + CoA [RHEA:43680]
Member: enoyl-CoA hydratase (EC 4.2.1.17); 3-hydroxyacyl-CoA dehydrogenase (EC 1.1.1.35); long-chain-3-hydroxyacyl-CoA dehydrogenase (EC 1.1.1.211). Genes: LOC111250076 (A0A7M7K4W0)
  a (3S)-3-hydroxyacyl-CoA = a (2E)-enoyl-CoA + H2O [RHEA:16105]
  a (3S)-3-hydroxyacyl-CoA + NAD(+) = a 3-oxoacyl-CoA + NADH + H(+) [RHEA:22432]
  a 4-saturated-(3S)-3-hydroxyacyl-CoA = a (3E)-enoyl-CoA + H2O [RHEA:20724]
  (3S)-hydroxyhexadecanoyl-CoA + NAD(+) = 3-oxohexadecanoyl-CoA + NADH + H(+) [RHEA:31159]
  (3S)-hydroxydecanoyl-CoA + NAD(+) = 3-oxodecanoyl-CoA + NADH + H(+) [RHEA:31187]
  (3S)-hydroxyoctanoyl-CoA + NAD(+) = 3-oxooctanoyl-CoA + NADH + H(+) [RHEA:31195]
  (3S)-hydroxyhexadecanoyl-CoA = (2E)-hexadecenoyl-CoA + H2O [RHEA:31163]
  (3S)-hydroxytetradecanoyl-CoA + NAD(+) = 3-oxotetradecanoyl-CoA + NADH + H(+) [RHEA:31167]
  (3S)-3-hydroxydodecanoyl-CoA = (2E)-dodecenoyl-CoA + H2O [RHEA:31075]
  (3S)-3-hydroxydodecanoyl-CoA + NAD(+) = 3-oxododecanoyl-CoA + NADH + H(+) [RHEA:31179]
  (3S)-hydroxyoctanoyl-CoA = (2E)-octenoyl-CoA + H2O [RHEA:31199]
  1'-[1,2-di-(9Z,12Z-octadecadienoyl)-sn-glycero-3-phospho]-3'-[1-(9Z,12Z-octadecadienoyl)-sn-glycero-3-phospho]-glycerol + (9Z,12Z)-octadecadienoyl-CoA = 1',3'-bis-[1,2-di-(9Z,12Z-octadecadienoyl)-sn-glycero-3-phospho]-glycerol + CoA [RHEA:43672]
  a long-chain (3S)-3-hydroxy fatty acyl-CoA + NAD(+) = a long-chain 3-oxo-fatty acyl-CoA + NADH + H(+) [RHEA:52656]
  1'-[1,2-di-(9Z,12Z-octadecadienoyl)-sn-glycero-3-phospho]-3'-[1-(9Z,12Z-octadecadienoyl)-sn-glycero-3-phospho]-glycerol + hexadecanoyl-CoA = 1'-[1,2-di-(9Z,12Z-octadecadienoyl)-sn-glycero-3-phospho]-3'-[1-(9Z,12Z-octadecadienoyl)-2-hexadecanoyl-sn-glycero-3-phospho]-glycerol + CoA [RHEA:43680]
  1'-[1,2-di-(9Z,12Z-octadecadienoyl)-sn-glycero-3-phospho]-3'-[1-(9Z,12Z-octadecadienoyl)-sn-glycero-3-phospho]-glycerol + (9Z)-octadecenoyl-CoA = 1'-[1,2-di-(9Z,12Z-octadecadienoyl)-sn-glycero-3-phospho]-3'-[1-(9Z,12Z-octadecadienoyl)-2-(9Z-octadecenoyl)-sn-glycero-3-phospho]-glycerol + CoA [RHEA:43676]
Member: enoyl-CoA hydratase (EC 4.2.1.17); 3-hydroxyacyl-CoA dehydrogenase (EC 1.1.1.35); long-chain-3-hydroxyacyl-CoA dehydrogenase (EC 1.1.1.211). Genes: LOC111250076 (A0A7M7K436)
  a (3S)-3-hydroxyacyl-CoA = a (2E)-enoyl-CoA + H2O [RHEA:16105]
  a (3S)-3-hydroxyacyl-CoA + NAD(+) = a 3-oxoacyl-CoA + NADH + H(+) [RHEA:22432]
  a 4-saturated-(3S)-3-hydroxyacyl-CoA = a (3E)-enoyl-CoA + H2O [RHEA:20724]
  (3S)-hydroxyhexadecanoyl-CoA + NAD(+) = 3-oxohexadecanoyl-CoA + NADH + H(+) [RHEA:31159]
  (3S)-hydroxydecanoyl-CoA + NAD(+) = 3-oxodecanoyl-CoA + NADH + H(+) [RHEA:31187]
  (3S)-hydroxyoctanoyl-CoA + NAD(+) = 3-oxooctanoyl-CoA + NADH + H(+) [RHEA:31195]
  (3S)-hydroxyhexadecanoyl-CoA = (2E)-hexadecenoyl-CoA + H2O [RHEA:31163]
  (3S)-hydroxyoctanoyl-CoA = (2E)-octenoyl-CoA + H2O [RHEA:31199]
  (3S)-3-hydroxydodecanoyl-CoA + NAD(+) = 3-oxododecanoyl-CoA + NADH + H(+) [RHEA:31179]
  (3S)-3-hydroxydodecanoyl-CoA = (2E)-dodecenoyl-CoA + H2O [RHEA:31075]
  (3S)-hydroxytetradecanoyl-CoA + NAD(+) = 3-oxotetradecanoyl-CoA + NADH + H(+) [RHEA:31167]
  1'-[1,2-di-(9Z,12Z-octadecadienoyl)-sn-glycero-3-phospho]-3'-[1-(9Z,12Z-octadecadienoyl)-sn-glycero-3-phospho]-glycerol + hexadecanoyl-CoA = 1'-[1,2-di-(9Z,12Z-octadecadienoyl)-sn-glycero-3-phospho]-3'-[1-(9Z,12Z-octadecadienoyl)-2-hexadecanoyl-sn-glycero-3-phospho]-glycerol + CoA [RHEA:43680]
  a long-chain (3S)-3-hydroxy fatty acyl-CoA + NAD(+) = a long-chain 3-oxo-fatty acyl-CoA + NADH + H(+) [RHEA:52656]
  1'-[1,2-di-(9Z,12Z-octadecadienoyl)-sn-glycero-3-phospho]-3'-[1-(9Z,12Z-octadecadienoyl)-sn-glycero-3-phospho]-glycerol + (9Z)-octadecenoyl-CoA = 1'-[1,2-di-(9Z,12Z-octadecadienoyl)-sn-glycero-3-phospho]-3'-[1-(9Z,12Z-octadecadienoyl)-2-(9Z-octadecenoyl)-sn-glycero-3-phospho]-glycerol + CoA [RHEA:43676]
  1'-[1,2-di-(9Z,12Z-octadecadienoyl)-sn-glycero-3-phospho]-3'-[1-(9Z,12Z-octadecadienoyl)-sn-glycero-3-phospho]-glycerol + (9Z,12Z)-octadecadienoyl-CoA = 1',3'-bis-[1,2-di-(9Z,12Z-octadecadienoyl)-sn-glycero-3-phospho]-glycerol + CoA [RHEA:43672]
Member. Genes: LOC111247666 (A0A7M7JN42)
  4,8-dimethylnonanoyl-CoA + (R)-carnitine = O-4,8-dimethylnonanoyl-(R)-carnitine + CoA [RHEA:44860]
Member. Genes: LOC111248362 (A0A7M7K6D6)
  (3E,5Z)-octadienoyl-CoA = (2E,4E)-octadienoyl-CoA [RHEA:45244]
  (3E,5Z,8Z,11Z,14Z)-eicosapentaenoyl-CoA = (2E,4E,8Z,11Z,14Z)-eicosapentaenoyl-CoA [RHEA:45224]
Other members. Genes: LOC111252755 (A0A7M7KHL3)
